Vancomycin resistance - Corynebacterium ramonii FRC0011
KEGG pathway cus01502
Organism: Corynebacterium ramonii FRC0011 (Prokaryotes > Bacteria > Actinomycetota > Corynebacterium)
The steps and any description are KEGG's general ones. This genome's genes are matched to them by orthology.
Class: Human Diseases > Drug resistance: antimicrobial

[Genes]
  ddl (CulFRC11_0987): D-alanine--D-alanine ligase [K01921; EC 6.3.2.4]
  alr (CulFRC11_0461): Alanine racemase [K01775; EC 5.1.1.1]
  murF (CulFRC11_1488): UDP-N-acetylmuramoyl-tripeptide--D-alanyl-D-alanine ligase [K01929; EC 6.3.2.10]
  mraY (CulFRC11_1487): Phospho-N-acetylmuramoyl-pentapeptide-transferase [K01000; EC 2.7.8.13]
  murG (CulFRC11_1484): UUDP-N-acetylglucosamine--N-acetylmuramyl-(pentapeptide) pyrophosphoryl-undecaprenol N-acetylglucosamine transferase [K02563; EC 2.4.1.227]
